MapMan bin: Protein homeostasis > protein quality control > smallHsp holdase chaperone activities > class-C-VI protein
Species: Acer truncatum
Database: MapMan bin assignment (PLAZA 5.0)
Identifier: 19.1.8.6
Parent bin: Protein homeostasis > protein quality control > smallHsp holdase chaperone activities

Genes assigned to this bin (6):
Atru.chr2.3179, Atru.chr2.3169, Atru.chr2.3190, Atru.chr2.3172, Atru.chr2.3188, Atru.chr2.3180
